L-phenylalanine biosynthesis in Intestinimonas butyriciproducens

Class: Amino-acid biosynthesis. Proteins placed by automatic annotation (unreviewed entries).

Sub-pathway: phenylpyruvate from prephenate
Step 1 of 1: prephenate dehydratase (EC 4.2.1.51); chorismate mutase (EC 5.4.99.5). Genes: IB211_03076 (A0A0S2W811)
  prephenate + H(+) = 3-phenylpyruvate + CO2 + H2O [RHEA:21648]
  chorismate = prephenate [RHEA:13897]
